Pathway: Nucleotide excision repair - Spiroplasma kunkelii
KEGG pathway skn03420
Organism: Spiroplasma kunkelii (Prokaryotes > Bacteria > Mycoplasmatota > Spiroplasma)
Projected from a reference pathway through KEGG orthologs, so not all of it need apply to this organism.
Only part of this genome's gene assignments is listed here.
Class: Genetic Information Processing > Replication and repair

[Genes]
- ligA (SKUN_001484): NAD-dependent DNA ligase [K01972; EC 6.5.1.2]
- polA (SKUN_0070): DNA polymerase I [K02335; EC 2.7.7.7]
- uvrD (SKUN_00274): ATP-dependent DNA helicase [K03657; EC 5.6.2.4]
- uvrA (SKUN_00151): excinuclease ABC subunit A [K03701]
- uvrB (SKUN_00128): excinuclease ABC subunit B [K03702]
- uvrC (SKUN_00695): excinuclease ABC subunit C [K03703]
